Organism: Salix brachista. Proteins placed by automatic annotation (unreviewed entries).

Other members. Genes: DKX38_011451 (A0A5N5LYQ5)

Pathway: FAD biosynthesis (cofactor biosynthesis) in Salix brachista.
